Organism: Glycine max
Source: MapMan bin assignment (MapMan store resource 533)

Genes assigned to this bin (2):
- LOC100794118 (BTB/POZ domain-containing protein At4g08455)
- LOC100794443 (BTB/POZ domain-containing protein)

MapMan bin: Chromatin organisation > post-translational histone modification > PRC1 bifunctional histone ubiquitination and methylation reader complex > core components > LHP1 modification reader activity > substrate(LHP1) adaptor of regulatory CUL3-BTB ubiquitin ligase
Identifier: 12.3.4.1.3.3
Parent bin: Chromatin organisation > post-translational histone modification > PRC1 bifunctional histone ubiquitination and methylation reader complex > core components > LHP1 modification reader activity
